# Amino acid metabolism > biosynthesis > aspartate family > asparagine > asparagine aminotransaminase

Organism: Daucus carota
Source: MapMan bin assignment (PLAZA 5.0)

Genes assigned to this bin (2):
- DCAR_002094
- DCAR_029980

Identifier: 4.1.2.1.3
Parent bin: Amino acid metabolism > biosynthesis > aspartate family > asparagine
